# Ribosome - Zophobihabitans entericus
KEGG pathway orb03010
Organism: Zophobihabitans entericus (Prokaryotes > Bacteria > other Gammaproteobacteria > Zophobihabitans)
Genes are placed on KEGG's reference pathway by orthology. The organism may not use every step.
Class: Genetic Information Processing > Translation

[Genes]
  IPMB12_01805: 16S ribosomal RNA [K01977]
  IPMB12_02520: 16S ribosomal RNA [K01977]
  IPMB12_03345: 16S ribosomal RNA [K01977]
  IPMB12_04930: 16S ribosomal RNA [K01977]
  IPMB12_01820: 23S ribosomal RNA [K01980]
  IPMB12_02530: 23S ribosomal RNA [K01980]
  IPMB12_03355: 23S ribosomal RNA [K01980]
  IPMB12_04945: 23S ribosomal RNA [K01980]
  rrf (IPMB12_01825): 5S ribosomal RNA [K01985]
  rrf (IPMB12_02535): 5S ribosomal RNA [K01985]
  rrf (IPMB12_02540): 5S ribosomal RNA [K01985]
  rrf (IPMB12_03360): 5S ribosomal RNA [K01985]
  rrf (IPMB12_04950): 5S ribosomal RNA [K01985]
  rpsA (IPMB12_09085): 30S ribosomal protein S1 [K02945]
  rpsB (IPMB12_01530): 30S ribosomal protein S2 [K02967]
  rpsC (IPMB12_00760): 30S ribosomal protein S3 [K02982]
  rpsD (IPMB12_00670): 30S ribosomal protein S4 [K02986]
  rpsE (IPMB12_00705): 30S ribosomal protein S5 [K02988]
  rpsF (IPMB12_08510): 30S ribosomal protein S6 [K02990]
  rpsG (IPMB12_03520): 30S ribosomal protein S7 [K02992]
  rpsH (IPMB12_00720): 30S ribosomal protein S8 [K02994]
  rpsI (IPMB12_09395): 30S ribosomal protein S9 [K02996]
  rpsJ (IPMB12_00795): 30S ribosomal protein S10 [K02946]
  rpsK (IPMB12_00675): 30S ribosomal protein S11 [K02948]
  rpsL (IPMB12_03525): 30S ribosomal protein S12 [K02950]
  rpsM (IPMB12_00680): 30S ribosomal protein S13 [K02952]
  rpsN (IPMB12_00725): 30S ribosomal protein S14 [K02954]
  rpsO (IPMB12_07280): 30S ribosomal protein S15 [K02956]
  rpsP (IPMB12_07320): 30S ribosomal protein S16 [K02959]
  rpsQ (IPMB12_00745): 30S ribosomal protein S17 [K02961]
  rpsR (IPMB12_08520): 30S ribosomal protein S18 [K02963]
  rpsS (IPMB12_00770): 30S ribosomal protein S19 [K02965]
  rpsT (IPMB12_03000): 30S ribosomal protein S20 [K02968]
  rpsU (IPMB12_03175): 30S ribosomal protein S21 [K02970]
  rplA (IPMB12_02300): 50S ribosomal protein L1 [K02863]
  rplB (IPMB12_00775): 50S ribosomal protein L2 [K02886]
  rplC (IPMB12_00790): 50S ribosomal protein L3 [K02906]
  rplD (IPMB12_00785): 50S ribosomal protein L4 [K02926]
  rplE (IPMB12_00730): 50S ribosomal protein L5 [K02931]
  rplF (IPMB12_00715): 50S ribosomal protein L6 [K02933]
  rplI (IPMB12_08525): 50S ribosomal protein L9 [K02939]
  rplJ (IPMB12_02305): 50S ribosomal protein L10 [K02864]
  rplK (IPMB12_02295): 50S ribosomal protein L11 [K02867]
  rplL (IPMB12_02310): 50S ribosomal protein L7/L12 [K02935]
  rplM (IPMB12_09390): 50S ribosomal protein L13 [K02871]
  rplN (IPMB12_00740): 50S ribosomal protein L14 [K02874]
  rplO (IPMB12_00695): 50S ribosomal protein L15 [K02876]
  rplP (IPMB12_00755): 50S ribosomal protein L16 [K02878]
  rplQ (IPMB12_00660): 50S ribosomal protein L17 [K02879]
  rplR (IPMB12_00710): 50S ribosomal protein L18 [K02881]
  rplS (IPMB12_07335): 50S ribosomal protein L19 [K02884]
  rplT (IPMB12_05390): 50S ribosomal protein L20 [K02887]
  rplU (IPMB12_00985): 50S ribosomal protein L21 [K02888]
  rplV (IPMB12_00765): 50S ribosomal protein L22 [K02890]
  rplW (IPMB12_00780): 50S ribosomal protein L23 [K02892]
  rplX (IPMB12_00735): 50S ribosomal protein L24 [K02895]
  rplY (IPMB12_04210): 50S ribosomal protein L25 [K02897]
  rpmA (IPMB12_00980): 50S ribosomal protein L27 [K02899]
  rpmB (IPMB12_03255): 50S ribosomal protein L28 [K02902]
  rpmC (IPMB12_00750): 50S ribosomal protein L29 [K02904]
  rpmD (IPMB12_00700): 50S ribosomal protein L30 [K02907]
  rpmE (IPMB12_02475): 50S ribosomal protein L31 [K02909]
  rpmF (IPMB12_03815): 50S ribosomal protein L32 [K02911]
  rpmG (IPMB12_03260): 50S ribosomal protein L33 [K02913]
  rpmH (IPMB12_00100): 50S ribosomal protein L34 [K02914]
  rpmI (IPMB12_05385): 50S ribosomal protein L35 [K02916]
  rpmJ (IPMB12_00685): 50S ribosomal protein L36 [K02919]
